Regulon: Tp3g19150 targets
Species: Thellungiella parvula
Database: PlantRegMap
Method: promoter motif matches that lie in conserved elements or pass the FunTFBS conservation filter

Targets with a functional binding site (FunTFBS) (45):
Tp1g00400, Tp1g10250, Tp1g10720, Tp1g11240, Tp1g23110, Tp1g27320, Tp1g27490, Tp1g29600, Tp2g19200, Tp2g30560, Tp2g30570, Tp3g00400, Tp3g06450, Tp3g11540, Tp3g16220, Tp3g16620, Tp4g00870, Tp4g00880, Tp4g01040, Tp4g02420, Tp4g10860, Tp4g17550, Tp4g20840, Tp4g22800, Tp4g25130,
Tp5g01700, Tp5g11810, Tp5g12290, Tp5g24130, Tp5g24600, Tp5g30690, Tp5g33290, Tp6g14660, Tp6g20900, Tp6g24710, Tp6g24730, Tp6g27490, Tp6g27970, Tp6g29260, Tp6g32810, Tp7g01520, Tp7g07410, Tp7g15040, Tp7g17140, Tp7g33680

Targets with a motif in a conserved element (291):
Tp3g10840 Tp1g17960 Tp6g17980 Tp1g03390 Tp1g25340 Tp6g19930 Tp4g15510 Tp5g01270 Tp2g27110 Tp6g03040 Tp2g24680 Tp2g26910 Tp3g10680 Tp3g01780 Tp2g27440 Tp3g08500 Tp2g27660 Tp1g04610 Tp7g34740 Tp6g13340 Tp6g25660 Tp4g03420 Tp5g13030 Tp3g07830 Tp1g12930
Tp3g30200 Tp4g27700 Tp1g28890 Tp1g20400 Tp5g25680 Tp3g14640 Tp2g01190 Tp3g21090 Tp1g26180 Tp1g01640 Tp6g30810 Tp5g11370 Tp1g10970 Tp1g28870 Tp5g09920 Tp6g25790 Tp6g04310 Tp1g37370 Tp4g21430 Tp6g24280 Tp7g03000 Tp4g13690 Tp5g34860 Tp6g02290 Tp1g34200
Tp3g10050 Tp2g15230 Tp4g16980 Tp7g24120 Tp1g26890 Tp1g09140 Tp6g27570 Tp2g19820 Tp3g18010 Tp5g17290 Tp7g21490 Tp5g05650 Tp1g40300 Tp6g18090 Tp3g09580 Tp2g10470 Tp5g02530 Tp2g19150 Tp5g02520 Tp2g09960 Tp1g28190 Tp6g05480 Tp3g34060 Tp7g22740 Tp2g00920
Tp6g23340 Tp1g40640 Tp4g10220 Tp4g23190 Tp5g03690 Tp5g01620 Tp5g30940 Tp3g09640 Tp6g41230 Tp1g29610 Tp4g22000 Tp5g23450 Tp4g21950 Tp1g40590 Tp4g23490 Tp4g02690 Tp3g13440 Tp2g10310 Tp4g03960 Tp1g11340 Tp3g33980 Tp6g25490 Tp3g33420 Tp6g16710 Tp2g04040
Tp1g15100 Tp1g24460 Tp6g19890 Tp7g33520 Tp7g12580 Tp6g18860 Tp1g07940 Tp5g16880 Tp2g04900 Tp1g08500 Tp1g32670 Tp6g39750 Tp3g24150 Tp1g11320 Tp5g10040 Tp4g17480 Tp7g29630 Tp5g05250 Tp5g35670 Tp5g04660 Tp1g15640 Tp6g37340 Tp2g23640 Tp7g33600 Tp3g19290
Tp7g36770 Tp6g25480 Tp2g27650 Tp7g37460 Tp1g10430 Tp2g12660 Tp7g30700 Tp5g03850 Tp1g16920 Tp1g10760 Tp6g15500 Tp5g13580 Tp1g41290 Tp5g10570 Tp6g34100 Tp5g32980 Tp6g34460 Tp3g32310 Tp1g14390 Tp5g09950 Tp5g04670 Tp3g14810 Tp6g39290 Tp5g24890 Tp2g10970
Tp6g14930 Tp3g23080 Tp3g33500 Tp3g13810 Tp1g02780 Tp1g02240 Tp4g05550 Tp5g11720 Tp5g24430 Tp6g17230 Tp2g15930 Tp2g09010 Tp2g09800 Tp1g23970 Tp6g17990 Tp1g09570 Tp3g10490 Tp6g24380 Tp5g34710 Tp5g20330 Tp1g09130 Tp4g10730 Tp2g09490 Tp4g10870 Tp3g15910
Tp2g19560 Tp4g25140 Tp6g18610 Tp6g31080 Tp2g27210 Tp7g26320 Tp5g20190 Tp5g12890 Tp7g23910 Tp1g05660 Tp3g33860 Tp3g12840 Tp6g39350 Tp5g05230 Tp1g15960 Tp4g04680 Tp4g13480 Tp1g28860 Tp7g05800 Tp1g39950 Tp5g35000 Tp7g17150 Tp5g24590 Tp4g13800 Tp6g16840
Tp6g00710 Tp7g27700 Tp4g17810 Tp5g05240 Tp6g22380 Tp5g11360 Tp1g18580 Tp2g03060 Tp4g13420 Tp1g10830 Tp6g30260 Tp4g14190 Tp7g36420 Tp3g01860 Tp1g09660 Tp2g21750 Tp2g10850 Tp4g27760 Tp6g40320 Tp5g06040 Tp7g26120 Tp6g34090 Tp2g23810 Tp4g15520 Tp1g16330
Tp1g36030 Tp3g08110 Tp6g11130 Tp4g12770 Tp7g21810 Tp7g34070 Tp1g08320 Tp1g04700 Tp3g07250 Tp4g23730 Tp3g18680 Tp4g17290 Tp3g06830 Tp2g22790 Tp5g21070 Tp5g21810 Tp4g18030 Tp6g02450 Tp4g00550 Tp6g16430 Tp7g01680 Tp2g02240 Tp7g17520 Tp5g27000 Tp1g08680
Tp5g18460 Tp2g10720 Tp6g27130 Tp7g26030 Tp1g02130 Tp1g08480 Tp2g11990 Tp1g27080 Tp3g09180 Tp3g11600 Tp1g02340 Tp4g23000 Tp4g23200 Tp3g08490 Tp5g12900 Tp6g36070 Tp4g20700 Tp7g11560 Tp2g20410 Tp6g02590 Tp6g19920 Tp6g19450 Tp1g34270 Tp1g04090 Tp5g25060
Tp3g19980 Tp1g26900 Tp7g37450 Tp5g22660 Tp4g14870 Tp4g04150 Tp4g21700 Tp1g38580 Tp4g18120 Tp3g09590 Tp3g06510 Tp7g35580 Tp2g27290 Tp4g26240 Tp2g13500 Tp6g15620
